# IRE/NPH/PI_DEPENDENT/S6_KINASE_PPC:4.2.6

Organism: Gossypium arboreum
Source: PlantGSEA

PPC:4.2.6 IRE/NPH/PI dependent/S6 Kinase

Genes (59):
- Cotton_A_01075
- Cotton_A_02138
- Cotton_A_02184
- Cotton_A_02206
- Cotton_A_03010
- Cotton_A_04041
- Cotton_A_04910
- Cotton_A_05325
- Cotton_A_05499
- Cotton_A_06502
- Cotton_A_06952
- Cotton_A_07018
- Cotton_A_07462
- Cotton_A_07615
- Cotton_A_08429
- Cotton_A_08652
- Cotton_A_09345
- Cotton_A_09571
- Cotton_A_10287
- Cotton_A_10339
- Cotton_A_10628
- Cotton_A_11104
- Cotton_A_12009
- Cotton_A_13056
- Cotton_A_13057
- Cotton_A_13438
- Cotton_A_13739
- Cotton_A_13898
- Cotton_A_14027
- Cotton_A_15202
- Cotton_A_15592
- Cotton_A_15969
- Cotton_A_15972
- Cotton_A_16182
- Cotton_A_17707
- Cotton_A_17839
- Cotton_A_18867
- Cotton_A_19135
- Cotton_A_19675
- Cotton_A_20280
- Cotton_A_20637
- Cotton_A_20656
- Cotton_A_21190
- Cotton_A_22446
- Cotton_A_23592
- Cotton_A_24273
- Cotton_A_24319
- Cotton_A_27995
- Cotton_A_28225
- Cotton_A_29972
- Cotton_A_30399
- Cotton_A_30874
- Cotton_A_31096
- Cotton_A_32160
- Cotton_A_34510
- Cotton_A_35175
- Cotton_A_39141
- Cotton_A_39539
- Cotton_A_40492
